Organism: Echeneis naucrates. Proteins placed by automatic annotation (unreviewed entries).

Sub-pathway: betaine aldehyde from choline (cytochrome c reductase route)
Step 1 of 1: choline dehydrogenase (EC 1.1.99.1). Genes: chdh (A0A665U5H7)
  choline + A = betaine aldehyde + AH2 [RHEA:17433]

Pathway: betaine biosynthesis via choline pathway (amine and polyamine biosynthesis) in Echeneis naucrates.
